FMN biosynthesis in Pyrobaculum arsenaticum

Class: Cofactor biosynthesis. Proteins placed by automatic annotation (unreviewed entries).

Sub-pathway: FMN from riboflavin (CTP route)
Step 1 of 1: CTP-dependent riboflavin kinase (EC 2.7.1.161). Genes: ribK (HC235_01465, A0A7L4P677)
  riboflavin + CTP = CDP + FMN + H(+) [RHEA:25021]
